FMN biosynthesis in Fonsecaea monophora

Class: Cofactor biosynthesis. Proteins placed by automatic annotation (unreviewed entries).

Sub-pathway: FMN from riboflavin (ATP route)
Step 1 of 1: riboflavin kinase (EC 2.7.1.26). Genes: AYO21_04194 (A0A177FDJ9), AYO21_01230 (A0A177FMD8)
  riboflavin + ATP = FMN + ADP + H(+) [RHEA:14357]
